Fluorobenzoate degradation - Dolichospermum sp. UHCC 0315A
KEGG pathway dou00364
Organism: Dolichospermum sp. UHCC 0315A (Prokaryotes > Bacteria > Cyanobacteriota > Dolichospermum)
The steps and any description are KEGG's general ones. This genome's genes are matched to them by orthology.
Class: Metabolism > Xenobiotics biodegradation and metabolism

Reactions
  5-Fluoromuconolactone => 2-Maleylacetate. 5-Fluoromuconolactone + H2O <=> 2-Maleylacetate + Hydrofluoric acid (R08120, EC 3.1.1.45). Catalysed by carboxymethylenebutenolidase: clcD_1 (BMF77_01691), clcD_2 (BMF77_02164), clcD_3 (BMF77_04426).
  4-Fluoromuconolactone => 2-Maleylacetate. 4-Fluoromuconolactone + H2O <=> 2-Maleylacetate + Hydrofluoric acid (R08121, EC 3.1.1.45). Catalysed by carboxymethylenebutenolidase: clcD_1, clcD_2, clcD_3.
